Organism: Colletotrichum asianum. Proteins placed by automatic annotation (unreviewed entries).

Sub-pathway: dUMP from dCTP (dUTP route)
Step 2 of 2: dUTP diphosphatase (EC 3.6.1.23). Genes: GQ607_000521 (A0A8H3WTU3)
  dUTP + H2O = dUMP + diphosphate + H(+) [RHEA:10248]

Pathway: dUMP biosynthesis (pyrimidine metabolism) in Colletotrichum asianum.
